FMN biosynthesis in Carboxydocella thermautotrophica DSM 16521

Class: Cofactor biosynthesis. Proteins placed by automatic annotation (unreviewed entries).

Sub-pathway: FMN from riboflavin (ATP route)
Step 1 of 1: riboflavin kinase (EC 2.7.1.26); FAD synthase (EC 2.7.7.2). Genes: SAMN02745885_01157 (A0A1T4P5Y0)
  riboflavin + ATP = FMN + ADP + H(+) [RHEA:14357]
  FMN + ATP + H(+) = FAD + diphosphate [RHEA:17237]
